Alanine, aspartate and glutamate metabolism - Serratia plymuthica AS9
KEGG pathway srr00250
Organism: Serratia plymuthica AS9 (Prokaryotes > Bacteria > Enterobacteria > Serratia)
Derived from the reference map by orthology, which does not show that the pathway is active here.
Class: Metabolism > Amino acid metabolism

## GABA (gamma-Aminobutyrate) shunt (module M00027, partly present)
1. L-Glutamate => 4-Aminobutanoate. Reaction R00261. No gene is listed for this step.
2. 4-Aminobutanoate <=> Succinate semialdehyde. 4-Aminobutanoate + 2-Oxoglutarate <=> Succinate semialdehyde + L-Glutamate (R01648, EC 2.6.1.19). Catalysed by 4-aminobutyrate aminotransferase: SerAS9_4414.
3. Succinate semialdehyde => Succinate. Succinate semialdehyde + NAD+ + H2O <=> Succinate + NADH + H+ (R00713, EC 1.2.1.16). Catalysed by succinate-semialdehyde dehydrogenase / glutarate-semialdehyde dehydrogenase: SerAS9_1332, SerAS9_4413, SerAS9_2545, SerAS9_3168. Alternatively: Succinate semialdehyde + NADP+ + H2O <=> Succinate + NADPH + H+ (R00714, EC 1.2.1.16, 1.2.1.79). Catalysed by succinate-semialdehyde dehydrogenase / glutarate-semialdehyde dehydrogenase: SerAS9_1332, SerAS9_4413, SerAS9_2545, SerAS9_3168.

## Further reactions
  L-Glutamate <=> Ammonia + 2-Oxoglutarate. L-Glutamate + NAD+ + H2O <=> 2-Oxoglutarate + Ammonia + NADH + H+ (R00243, EC 1.4.1.3). Catalysed by glutamate dehydrogenase (NAD(P)+): SerAS9_2453.
  L-Glutamate <=> Ammonia + 2-Oxoglutarate. L-Glutamate + NADP+ + H2O <=> 2-Oxoglutarate + Ammonia + NADPH + H+ (R00248, EC 1.4.1.13, 1.4.1.3, 1.4.1.4). Catalysed by glutamate dehydrogenase (NAD(P)+): SerAS9_2453; glutamate dehydrogenase (NADP+): SerAS9_4793; glutamate synthase (NADPH) large chain: SerAS9_4449; glutamate synthase (NADPH) small chain: SerAS9_4450.
  L-Glutamine + 2-Oxoglutarate => L-Glutamate. 2 L-Glutamate + NADP+ <=> L-Glutamine + 2-Oxoglutarate + NADPH + H+ (R00114, EC 1.4.1.13). Catalysed by glutamate synthase (NADPH) large chain: SerAS9_4449; glutamate synthase (NADPH) small chain: SerAS9_4450.
  L-Glutamate => L-Glutamine. ATP + L-Glutamate + Ammonia <=> ADP + Orthophosphate + L-Glutamine (R00253, EC 6.3.1.2). Catalysed by glutamine synthetase: SerAS9_4966.
  L-Glutamine => Ammonia + L-Glutamate. L-Glutamine + H2O <=> L-Glutamate + Ammonia (R00256, EC 3.5.1.2, 6.3.5.5). Catalysed by glutaminase: SerAS9_4242; carbamoyl-phosphate synthase large subunit: SerAS9_0648; carbamoyl-phosphate synthase small subunit: SerAS9_0647.
  L-Glutamine => Carbamoyl phosphate. 2 ATP + L-Glutamine + HCO3- + H2O <=> 2 ADP + Orthophosphate + L-Glutamate + Carbamoyl phosphate (R00575, EC 6.3.5.5). Catalysed by carbamoyl-phosphate synthase large subunit: SerAS9_0648; carbamoyl-phosphate synthase small subunit: SerAS9_0647.
  2-Oxoglutaramate => 2-Oxoglutarate. 2-Oxoglutaramate + H2O <=> 2-Oxoglutarate + Ammonia (R00269, EC 3.5.1.3). Catalysed by omega-amidase: SerAS9_0864, SerAS9_4277.
  L-Glutamine => D-Glucosamine 6-phosphate. L-Glutamine + D-Fructose 6-phosphate <=> L-Glutamate + D-Glucosamine 6-phosphate (R00768, EC 2.6.1.16). Catalysed by glutamine---fructose-6-phosphate transaminase (isomerizing): SerAS9_5006.
  L-Glutamine => 5-Phosphoribosylamine. 5-Phosphoribosylamine + Diphosphate + L-Glutamate <=> L-Glutamine + 5-Phospho-alpha-D-ribose 1-diphosphate + H2O (R01072, EC 2.4.2.14). Catalysed by amidophosphoribosyltransferase: SerAS9_3526.
  (S)-1-Pyrroline-5-carboxylate <=> L-Glutamate. (S)-1-Pyrroline-5-carboxylate + NAD+ + 2 H2O <=> L-Glutamate + NADH + H+ (R00707, EC 1.2.1.88). Catalysed by RHH-type transcriptional regulator, proline utilization regulon repressor / proline dehydrogenase / delta 1-pyrroline-5-carboxylate dehydrogenase: SerAS9_3012.
  (S)-1-Pyrroline-5-carboxylate <=> L-Glutamate. (S)-1-Pyrroline-5-carboxylate + NADP+ + 2 H2O <=> L-Glutamate + NADPH + H+ (R00708, EC 1.2.1.88). Catalysed by RHH-type transcriptional regulator, proline utilization regulon repressor / proline dehydrogenase / delta 1-pyrroline-5-carboxylate dehydrogenase: SerAS9_3012.
  L-Alanine <=> Pyruvate. L-Alanine + 2-Oxoglutarate <=> Pyruvate + L-Glutamate (R00258, EC 2.6.1.2). Catalysed by alanine-synthesizing transaminase: SerAS9_3508.
  2-Oxosuccinamate => Oxaloacetate. 2-Oxosuccinamate + H2O <=> Oxaloacetate + Ammonia (R00348, EC 3.5.1.3). Catalysed by omega-amidase: SerAS9_0864, SerAS9_4277.
  L-Aspartate <=> Oxaloacetate. L-Aspartate + 2-Oxoglutarate <=> Oxaloacetate + L-Glutamate (R00355, EC 2.6.1.1). Catalysed by aspartate aminotransferase: SerAS9_1700.
  L-Aspartate => Oxaloacetate. L-Aspartate + H2O + Oxygen <=> Oxaloacetate + Ammonia + Hydrogen peroxide (R00357, EC 1.4.3.16). Catalysed by L-aspartate oxidase: SerAS9_3868.
  L-Aspartate => L-Asparagine. ATP + L-Aspartate + Ammonia <=> AMP + Diphosphate + L-Asparagine (R00483, EC 6.3.1.1). Catalysed by aspartate--ammonia ligase: SerAS9_4991.
  L-Asparagine => L-Aspartate. L-Asparagine + H2O <=> L-Aspartate + Ammonia (R00485, EC 3.5.1.1). Catalysed by L-asparaginase: SerAS9_2461, SerAS9_2754, SerAS9_1676; L-asparaginase / beta-aspartyl-peptidase: SerAS9_1518.
  L-Aspartate => Fumarate. L-Aspartate <=> Fumarate + Ammonia (R00490, EC 4.3.1.1). Catalysed by aspartate ammonia-lyase: SerAS9_0345.
  L-Aspartate <=> L-Asparagine. ATP + L-Aspartate + L-Glutamine + H2O <=> AMP + Diphosphate + L-Asparagine + L-Glutamate (R00578, EC 6.3.5.4). Catalysed by asparagine synthase (glutamine-hydrolysing): SerAS9_1194.
  L-Aspartate => N6-(1,2-Dicarboxyethyl)-AMP. GTP + IMP + L-Aspartate <=> GDP + Orthophosphate + N6-(1,2-Dicarboxyethyl)-AMP (R01135, EC 6.3.4.4). Catalysed by adenylosuccinate synthase: SerAS9_0375.
  N6-(1,2-Dicarboxyethyl)-AMP => Fumarate. N6-(1,2-Dicarboxyethyl)-AMP <=> Fumarate + AMP (R01083, EC 4.3.2.2). Catalysed by adenylosuccinate lyase: SerAS9_1971.
  L-Aspartate => N-Carbamoyl-L-aspartate. Carbamoyl phosphate + L-Aspartate <=> Orthophosphate + N-Carbamoyl-L-aspartate (R01397, EC 2.1.3.2). Catalysed by aspartate carbamoyltransferase catalytic subunit: SerAS9_0486; aspartate carbamoyltransferase regulatory subunit: SerAS9_0485.
  L-Aspartate => N-(L-Arginino)succinate. ATP + L-Citrulline + L-Aspartate <=> AMP + Diphosphate + N-(L-Arginino)succinate (R01954, EC 6.3.4.5). Catalysed by argininosuccinate synthase: SerAS9_4873.
  N-(L-Arginino)succinate => Fumarate. N-(L-Arginino)succinate <=> Fumarate + L-Arginine (R01086, EC 4.3.2.1). Catalysed by argininosuccinate lyase: SerAS9_4872.
